1,4-dihydroxy-2-naphthoate biosynthesis in Mycolicibacterium doricum

Class: Quinol/quinone metabolism. Proteins placed by automatic annotation (unreviewed entries).

Sub-pathway: 1,4-dihydroxy-2-naphthoate from chorismate
Step 2 of 7: 2-succinyl-5-enolpyruvyl-6-hydroxy-3-cyclohexene-1-carboxylic-acid synthase (EC 2.2.1.9). Genes: menD (AWC01_15045, A0A1X1T145)
  isochorismate + 2-oxoglutarate + H(+) = 5-enolpyruvoyl-6-hydroxy-2-succinyl-cyclohex-3-ene-1-carboxylate + CO2 [RHEA:25593]
Step 4 of 7: o-succinylbenzoate synthase (EC 4.2.1.113). Genes: menC (AWC01_15055, A0A1X1T1A6)
  (1R,6R)-6-hydroxy-2-succinyl-cyclohexa-2,4-diene-1-carboxylate = 2-succinylbenzoate + H2O [RHEA:10196]
Step 6 of 7: 1,4-dihydroxy-2-naphthoyl-CoA synthase (EC 4.1.3.36). Genes: menB (AWC01_15065, A0A1X1T129), menB (AWC01_10030, A0A1X1T8G5)
  2-succinylbenzoyl-CoA + H(+) = 1,4-dihydroxy-2-naphthoyl-CoA + H2O [RHEA:26562]
